Carbon fixation in photosynthetic organisms - Parasalinivibrio latis
KEGG pathway plas00710
Organism: Parasalinivibrio latis (Prokaryotes > Bacteria > other Gammaproteobacteria > Parasalinivibrio)
Genes are placed on KEGG's reference pathway by orthology. The organism may not use every step.
Only part of this genome's gene assignments is listed here.
Class: Metabolism > Energy metabolism

CAM (Crassulacean acid metabolism), dark (module M00168, complete in this genome)
1) Phosphoenolpyruvate + CO2 => Oxaloacetate. Orthophosphate + Oxaloacetate <=> H2O + Phosphoenolpyruvate + CO2 (R00345, EC 4.1.1.31). Catalysed by phosphoenolpyruvate carboxylase: ppc (NF212_00985).
2) Oxaloacetate => (S)-Malate. (S)-Malate + NAD+ <=> Oxaloacetate + NADH + H+ (R00342, EC 1.1.1.37). Catalysed by malate dehydrogenase: mdh (NF212_15305).

Reductive pentose phosphate cycle (Calvin cycle) (module M00165, partly present)
1) CO2 + D-Ribulose 1,5-bisphosphate => 3-Phospho-D-glycerate. Reaction R00024.
2) 3-Phospho-D-glycerate => 3-Phospho-D-glyceroyl phosphate. ATP + 3-Phospho-D-glycerate <=> ADP + 3-Phospho-D-glyceroyl phosphate (R01512, EC 2.7.2.3). Catalysed by phosphoglycerate kinase: NF212_02570.
3) 3-Phospho-D-glyceroyl phosphate => D-Glyceraldehyde 3-phosphate. D-Glyceraldehyde 3-phosphate + Orthophosphate + NAD+ <=> 3-Phospho-D-glyceroyl phosphate + NADH + H+ (R01061, EC 1.2.1.12). Catalysed by glyceraldehyde 3-phosphate dehydrogenase (phosphorylating): NF212_08470.
4) D-Glyceraldehyde 3-phosphate <=> Glycerone phosphate (R01015, EC 5.3.1.1). Catalysed by triosephosphate isomerase (TIM): tpiA (NF212_00865).
5) D-Glyceraldehyde 3-phosphate + Glycerone phosphate => D-Fructose 1,6-bisphosphate. D-Fructose 1,6-bisphosphate <=> Glycerone phosphate + D-Glyceraldehyde 3-phosphate (R01068, EC 4.1.2.13). Catalysed by fructose-bisphosphate aldolase, class II: fbaA (NF212_02575).
6) D-Fructose 1,6-bisphosphate => D-Fructose 6-phosphate. D-Fructose 1,6-bisphosphate + H2O <=> D-Fructose 6-phosphate + Orthophosphate (R00762, EC 3.1.3.11). Catalysed by fructose-1,6-bisphosphatase II: glpX (NF212_00895).
7) D-Fructose 6-phosphate + D-Glyceraldehyde 3-phosphate <=> D-Erythrose 4-phosphate + D-Xylulose 5-phosphate (R01067, EC 2.2.1.1). Catalysed by transketolase: tkt (NF212_02555).
8) D-Erythrose 4-phosphate + Glycerone phosphate => Sedoheptulose 1,7-bisphosphate. Sedoheptulose 1,7-bisphosphate <=> Glycerone phosphate + D-Erythrose 4-phosphate (R01829, EC 4.1.2.13). Catalysed by fructose-bisphosphate aldolase, class II: fbaA.
9) From the product of step 7: D-Erythrose 4-phosphate + D-Fructose 6-phosphate => Sedoheptulose 7-phosphate + D-Glyceraldehyde 3-phosphate. Sedoheptulose 7-phosphate + D-Glyceraldehyde 3-phosphate <=> D-Erythrose 4-phosphate + D-Fructose 6-phosphate (R08575, EC 2.2.1.2). Catalysed by transaldolase: tal (NF212_23620).
10) From the product of step 8: Sedoheptulose 1,7-bisphosphate => Sedoheptulose 7-phosphate. Reaction R01845.
11) Sedoheptulose 7-phosphate + D-Glyceraldehyde 3-phosphate <=> D-Ribose 5-phosphate + D-Xylulose 5-phosphate (R01641, EC 2.2.1.1). Catalysed by transketolase: tkt.
12) D-Ribose 5-phosphate <=> D-Ribulose 5-phosphate (R01056, EC 5.3.1.6). Catalysed by ribose 5-phosphate isomerase A: rpiA (NF212_02610).
13) From the product of step 11: D-Xylulose 5-phosphate => D-Ribulose 5-phosphate. D-Ribulose 5-phosphate <=> D-Xylulose 5-phosphate (R01529, EC 5.1.3.1). Catalysed by ribulose-phosphate 3-epimerase: rpe (NF212_01090).
14) D-Ribulose 5-phosphate => D-Ribulose 1,5-bisphosphate. Reaction R01523.

Further reactions
  Oxaloacetate => Phosphoenolpyruvate. ATP + Oxaloacetate <=> ADP + Phosphoenolpyruvate + CO2 (R00341, EC 4.1.1.49). Catalysed by phosphoenolpyruvate carboxykinase (ATP): pckA (NF212_16520).

Modules complete in this genome
  CAM (Crassulacean acid metabolism), dark (M00168)
